Transport, extracellular in Shewanella oneidensis MR 1
Subsystem of EMBL GEMs Shewanella oneidensis MR 1, a genome-scale metabolic model of Shewanella oneidensis MR 1. It holds 44 reactions and 31 genes.
The model file names no subsystems; reactions are grouped by the subsystem or pathway that their identifiers have in BiGG, VMH, KEGG or MetaCyc, so a group may be only a fragment of its pathway.

- Acetoacetate [extracellular space] + H+ [extracellular space] ⇌ Acetoacetate [cytosol] + H+ [cytosol]. Acetoacetate transport via proton symport, encoded by NP_717011.1.
- Acetaldehyde [extracellular space] ⇌ Acetaldehyde [cytosol]. Acetaldehyde reversible transport, spontaneous (no gene).
- L-Alanine [extracellular space] + H+ [extracellular space] ⇌ L-Alanine [cytosol] + H+ [cytosol]. L alanine reversible transport via proton symport, encoded by NP_718628.1 or NP_719088.1.
- L-Alanine [extracellular space] + Sodium [extracellular space] → L-Alanine [cytosol] + Sodium [cytosol]. Alanine-Sodium symporter, encoded by NP_716489.1.
- D Arabinose [extracellular space] ⇌ D Arabinose [cytosol]. D arabinose reversible transport, no gene assigned.
- L-Aspartate [extracellular space] + 2 H+ [extracellular space] → L-Aspartate [cytosol] + 2 H+ [cytosol]. Aspartate transport via proton symport (2 H), encoded by NP_719109.1.
- L-Aspartate [extracellular space] + 3 H+ [extracellular space] → L-Aspartate [cytosol] + 3 H+ [cytosol]. L-asparate transport via proton symport (3 H), encoded by NP_719940.1.
- Butyrate (n-C4:0) [extracellular space] + H+ [extracellular space] ⇌ Butyrate (n-C4:0) [cytosol] + H+ [cytosol]. Butyrate transport via proton symport, reversible, encoded by NP_717011.1.
- Benzoate [extracellular space] ⇌ Benzoate [cytosol]. Benzoate transport (diffusion), spontaneous (no gene).
- CO2 [extracellular space] ⇌ CO2 [cytosol]. CO2 transporter via diffusion, spontaneous (no gene).
- Deoxyadenosine [extracellular space] + H+ [extracellular space] → Deoxyadenosine [cytosol] + H+ [cytosol]. Deoxyadenosine transport in via proton symport, encoded by NP_716837.1.
- Deoxycytidine [extracellular space] + H+ [extracellular space] → Deoxycytidine [cytosol] + H+ [cytosol]. Deoxycytidine transport in via proton symport, encoded by NP_716837.1.
- H+ [extracellular space] + D-Lactate [extracellular space] ⇌ H+ [cytosol] + D-Lactate [cytosol]. D lactate transport via proton symport, encoded by NP_716458.1 or NP_717139.1.
- Deoxyuridine [extracellular space] + H+ [extracellular space] → Deoxyuridine [cytosol] + H+ [cytosol]. Deoxyuridine transport in via proton symport, encoded by NP_716837.1.
- Ethanolamine [extracellular space] ⇌ Ethanolamine [cytosol]. Ethanolamine transport via diffusion  extracellular, no gene assigned.
- Formate [extracellular space] ⇌ Formate [cytosol]. Formate transport via diffusion, encoded by NP_718481.1.
- Fumarate [extracellular space] + 2 H+ [extracellular space] → Fumarate [cytosol] + 2 H+ [cytosol]. Fumarate transport via proton symport (2 H), encoded by NP_719109.1.
- Fumarate [extracellular space] + 3 H+ [extracellular space] → Fumarate [cytosol] + 3 H+ [cytosol]. Fumarate transport via proton symport (3 H), encoded by NP_719940.1.
- D-Glucose [extracellular space] + H+ [extracellular space] → D-Glucose [cytosol] + H+ [cytosol]. D-glucose transport in via proton symport, encoded by NP_719050.1.
- Glycolate [extracellular space] + H+ [extracellular space] ⇌ Glycolate [cytosol] + H+ [cytosol]. Glycolate transport via proton symport, reversible, encoded by NP_716458.1.
- Glycine [extracellular space] + H+ [extracellular space] ⇌ Glycine [cytosol] + H+ [cytosol]. Glycine reversible transport via proton symport, encoded by NP_719088.1.
- H2O [extracellular space] ⇌ H2O [cytosol]. H2O transport via diffusion, encoded by NP_716927.2 (can also be spontaneous).
- Hydrogen sulfide [extracellular space] ⇌ Hydrogen sulfide [cytosol]. H2St, spontaneous (no gene).
- H+ [extracellular space] + Indole [extracellular space] ⇌ H+ [cytosol] + Indole [cytosol]. Indole transport via proton symport, reversible, encoded by NP_720117.2.
- H+ [extracellular space] + Potassium [extracellular space] → H+ [cytosol] + Potassium [cytosol]. Potassium reversible transport  via proton symport, encoded by NP_715666.1 or NP_715670.1 or NP_717258.1 or NP_719806.1 or (NP_715699.1 and NP_719806.1).
- H+ [extracellular space] + L-Lactate [extracellular space] ⇌ H+ [cytosol] + L-Lactate [cytosol]. L lactate reversible transport via proton symport, encoded by NP_716458.1.
- 2 H+ [extracellular space] + L-Malate [extracellular space] → 2 H+ [cytosol] + L-Malate [cytosol]. Malate transport via proton symport (2 H), encoded by NP_719109.1.
- 3 H+ [extracellular space] + L-Malate [extracellular space] → 3 H+ [cytosol] + L-Malate [cytosol]. Malate transport via proton symport (3 H), encoded by NP_719940.1.
- Sodium [cytosol] + H+ [extracellular space] → H+ [cytosol] + Sodium [extracellular space]. Sodium proton antiporter  HNA is 11, encoded by NP_716629.1 or NP_716713.1 or NP_719286.1.
- 2 Sodium [cytosol] + 3 H+ [extracellular space] → 3 H+ [cytosol] + 2 Sodium [extracellular space]. Sodium proton antiporter (H:NA is 1.5), encoded by NP_718339.1 or NP_718458.1.
- Ammonium [extracellular space] ⇌ Ammonium [cytosol]. Ammonia reversible transport, encoded by NP_716391.2 (can also be spontaneous).
- O2 [extracellular space] ⇌ O2 [cytosol]. O2 transport  diffusion, spontaneous (no gene).
- H+ [extracellular space] + Phosphate [extracellular space] ⇌ H+ [cytosol] + Phosphate [cytosol]. Phosphate reversible transport via symport, encoded by NP_716680.1 or NP_719308.2.
- Ornithine [cytosol] + Putrescine [extracellular space] ⇌ Putrescine [cytosol] + Ornithine [extracellular space]. Putrescine/ornithine antiporter, encoded by NP_715953.1.
- H+ [extracellular space] + Putrescine [extracellular space] → H+ [cytosol] + Putrescine [cytosol]. Putrescine transport in via proton symport, reversible, encoded by NP_715953.1.
- Pyridoxine [extracellular space] ⇌ Pyridoxine [cytosol]. Pyridoxine transport via diffusion, no gene assigned.
- Sodium [extracellular space] + L-Serine [extracellular space] → Sodium [cytosol] + L-Serine [cytosol]. L-serine via sodium symport, encoded by NP_718683.1.
- Spermidine [cytosol] + H+ [extracellular space] → H+ [cytosol] + Spermidine [extracellular space]. Spermidine transport out via proton antiport, encoded by NP_719559.1.
- 2 H+ [extracellular space] + Succinate [extracellular space] → 2 H+ [cytosol] + Succinate [cytosol]. Succinate transport via proton symport (2 H), encoded by NP_719109.1.
- H+ [extracellular space] + Succinate [extracellular space] ⇌ H+ [cytosol] + Succinate [cytosol]. Succinate transport via proton symport, encoded by NP_716551.2.
- 3 H+ [extracellular space] + Succinate [extracellular space] → 3 H+ [cytosol] + Succinate [cytosol]. Succintate transport via proton symport (3 H), encoded by NP_719940.1.
- Sodium [extracellular space] + L-Threonine [extracellular space] → Sodium [cytosol] + L-Threonine [cytosol]. L-threonine  via sodium symport, encoded by NP_718683.1.
- Uracil [extracellular space] ⇌ Uracil [cytosol]. Uracil transport via facilated diffusion, encoded by NP_718451.1.
- H+ [extracellular space] + Uridine [extracellular space] → H+ [cytosol] + Uridine [cytosol]. Uridine transport in via proton symport, encoded by NP_716837.1.

Genes: NP_717011.1, NP_718628.1, NP_719088.1, NP_716489.1, NP_719109.1, NP_719940.1, NP_716837.1, NP_716458.1, NP_717139.1, NP_718481.1, NP_719050.1, NP_716927.2, NP_720117.2, NP_715666.1, NP_715670.1, NP_717258.1, NP_719806.1, NP_715699.1, NP_716629.1, NP_716713.1, NP_719286.1, NP_718339.1, NP_718458.1, NP_716391.2, NP_716680.1, NP_719308.2, NP_715953.1, NP_718683.1, NP_719559.1, NP_716551.2, NP_718451.1